Organism: Chenopodium quinoa
Source: MapMan bin assignment (PLAZA 5.0)

Genes assigned to this bin (6):
- LOC110737804 (protein HIGH ARSENIC CONTENT 1, mitochondrial)
- LOC110724646 (thiosulfate sulfurtransferase 18)
- LOC110713869 (thiosulfate sulfurtransferase 16, chloroplastic-like)
- LOC110697982 (thiosulfate sulfurtransferase 16, chloroplastic-like)
- AUR62010061
- LOC110694717 (thiosulfate sulfurtransferase 18-like)

MapMan bin: External stimuli response > toxic compounds > arsenic > arsenate reductase (HAC)
Identifier: 26.7.2.2
Parent bin: External stimuli response > toxic compounds > arsenic
